A KEGG organism pathway
Organism: Silurus meridionalis (southern catfish) (Eukaryotes > Animals > Fishes > Siluriformes)
Derived from the reference map by orthology, which does not show that the pathway is active here.

## Reaction sequence 1
1) Acetyl-CoA <=> Acetoacetyl-CoA. 2 Acetyl-CoA <=> CoA + Acetoacetyl-CoA (R00238, EC 2.3.1.9). Catalysed by acetyl-CoA C-acetyltransferase: acat2 (124377081), acat1 (124393364).
2) Acetoacetyl-CoA + Acetyl-CoA => (S)-3-Hydroxy-3-methylglutaryl-CoA. (S)-3-Hydroxy-3-methylglutaryl-CoA + CoA <=> Acetyl-CoA + H2O + Acetoacetyl-CoA (R01978, EC 2.3.3.10). Catalysed by hydroxymethylglutaryl-CoA synthase: hmgcs1 (124393883).
3) (S)-3-Hydroxy-3-methylglutaryl-CoA => (R)-Mevalonate. (R)-Mevalonate + CoA + 2 NADP+ <=> (S)-3-Hydroxy-3-methylglutaryl-CoA + 2 NADPH + 2 H+ (R02082, EC 1.1.1.34). Catalysed by hydroxymethylglutaryl-CoA reductase (NADPH): hmgcra (124380523), hmgcrb (124397681).
4) (R)-Mevalonate => (R)-5-Phosphomevalonate. ATP + (R)-Mevalonate <=> ADP + (R)-5-Phosphomevalonate (R02245, EC 2.7.1.36). Catalysed by mevalonate kinase: mvk (124380947).
5) (R)-5-Phosphomevalonate => (R)-5-Diphosphomevalonate. ATP + (R)-5-Phosphomevalonate <=> ADP + (R)-5-Diphosphomevalonate (R03245, EC 2.7.4.2). Catalysed by phosphomevalonate kinase: pmvk (124402888).
6) (R)-5-Diphosphomevalonate => Isopentenyl diphosphate. ATP + (R)-5-Diphosphomevalonate <=> ADP + Orthophosphate + Isopentenyl diphosphate + CO2 (R01121, EC 4.1.1.33). Catalysed by diphosphomevalonate decarboxylase: mvda (124395385).
7) Isopentenyl diphosphate <=> Dimethylallyl diphosphate (R01123, EC 5.3.3.2). Catalysed by isopentenyl-diphosphate Delta-isomerase: idi1 (124383845).

## Reaction sequence 2
1) Dimethylallyl diphosphate + Isopentenyl diphosphate => Geranyl diphosphate. Dimethylallyl diphosphate + Isopentenyl diphosphate <=> Diphosphate + Geranyl diphosphate (R01658, EC 2.5.1.1). Catalysed by farnesyl diphosphate synthase: fdps (124383856); geranylgeranyl diphosphate synthase, type III: ggps1 (124378537).
2) Geranyl diphosphate + Isopentenyl diphosphate => trans,trans-Farnesyl diphosphate. Geranyl diphosphate + Isopentenyl diphosphate <=> Diphosphate + trans,trans-Farnesyl diphosphate (R02003, EC 2.5.1.10). Catalysed by farnesyl diphosphate synthase: fdps; geranylgeranyl diphosphate synthase, type III: ggps1.
3) trans,trans-Farnesyl diphosphate + Isopentenyl diphosphate => Geranylgeranyl diphosphate. trans,trans-Farnesyl diphosphate + Isopentenyl diphosphate <=> Diphosphate + Geranylgeranyl diphosphate (R02061, EC 2.5.1.29). Catalysed by geranylgeranyl diphosphate synthase, type III: ggps1.

## Further reactions
- trans,trans-Farnesyl diphosphate => ditrans,polycis-Polyprenyl diphosphate. trans,trans-Farnesyl diphosphate + n Isopentenyl diphosphate <=> ditrans,polycis-Polyprenyl diphosphate + n Diphosphate (R05556, EC 2.5.1.87). Catalysed by ditrans,polycis-polyprenyl diphosphate synthase: dhdds (124375571); dehydrodolichyl diphosphate syntase complex subunit NUS1: nus1 (124377471).
- trans,trans-Farnesyl diphosphate => all-trans-Decaprenyl diphosphate. trans,trans-Farnesyl diphosphate + 7 Isopentenyl diphosphate <=> all-trans-Decaprenyl diphosphate + 7 Diphosphate (R09249, EC 2.5.1.91). Catalysed by decaprenyl-diphosphate synthase subunit 1: pdss1 (124384466); decaprenyl-diphosphate synthase subunit 2: pdss2 (124396388).
- trans,trans-Farnesyl diphosphate => S-Farnesyl protein. trans,trans-Farnesyl diphosphate + Protein-cysteine <=> S-Farnesyl protein + Diphosphate (R09844, EC 2.5.1.58). Catalysed by protein farnesyltransferase subunit beta: fntb (124376993); protein farnesyltransferase/geranylgeranyltransferase type-1 subunit alpha: fnta (124386551).
- S-Farnesyl protein => Protein C-terminal S-farnesyl-L-cysteine. S-Farnesyl protein + H2O <=> Protein C-terminal S-farnesyl-L-cysteine + Peptide (R09845, EC 3.4.24.84). Catalysed by STE24 endopeptidase: zmpste24 (124389994); intramembrane prenyl-peptidase: rce1a (124387765).
- Farnesylcysteine => 2-trans,6-trans-Farnesal. Farnesylcysteine + Oxygen + H2O <=> 2-trans,6-trans-Farnesal + L-Cysteine + Hydrogen peroxide (R09562, EC 1.8.3.5, 1.8.3.6). Catalysed by prenylcysteine oxidase / farnesylcysteine lyase: pcyox1 (124393874), 124398200.

Name of this pathway: Terpenoid backbone biosynthesis - Silurus meridionalis (southern catfish)
KEGG pathway smeo00900
Class: Metabolism > Metabolism of terpenoids and polyketides

## Modules complete in this genome
- C10-C20 isoprenoid biosynthesis, non-plant eukaryotes (M00367)
- C5 isoprenoid biosynthesis, mevalonate pathway (M00095)
